AGORA2 Bacillus cereus FORC 005: Inositol phosphate metabolism
Organism: Bacillus cereus FORC 005
3 reactions and 1 gene.

1. Myo-Inositol 1-Phosphatase (MI1PP), EC 3.1.3.25
   H2O + 1D-myo-inositol 1-phosphate(2-) -> myo-inositol + phosphate  (cytosol)
   Genes: Bacillus_cereus_FORC_005__.RAST.CDS.3925
   Rhea 27673; KEGG R01185; MetaNetX MNXR101570

2. Myo-Inositol 3-Phosphatase (MI3PP), EC 3.1.3.25
   H2O + 1D-myo-inositol 3-phosphate(2-) -> myo-inositol + phosphate  (cytosol)
   Genes: Bacillus_cereus_FORC_005__.RAST.CDS.3925
   Rhea 30742; KEGG R01187; MetaNetX MNXR101574

3. Myo-Inositol 4-Phosphatase (MI4PP), EC 3.1.3.25
   H2O + 1D-myo-inositol 4-phosphate(2-) -> myo-inositol + phosphate  (cytosol)
   Genes: Bacillus_cereus_FORC_005__.RAST.CDS.3925
   Rhea 30738; KEGG R01186; MetaNetX MNXR101579